Organism: Lichenicoccus roseus. Proteins placed by automatic annotation (unreviewed entries).

Sub-pathway: UMP from uracil
Step 1 of 1: uracil phosphoribosyltransferase (EC 2.4.2.9). Genes: upp (FE263_01855, A0A5R9J8P7)
  UMP + diphosphate = 5-phospho-alpha-D-ribose 1-diphosphate + uracil [RHEA:13017]

Pathway: UMP biosynthesis via salvage pathway (pyrimidine metabolism) in Lichenicoccus roseus.
